Synthesis of Prostaglandins (PG) and Thromboxanes (TX)

Organism: Bos taurus
Source: Reactome R-BTA-2162123; GO: prostanoid biosynthetic process (GO:0046457)

Inferred computationally, by protein orthology, from the curated human pathway; names of forms and residue numbers follow that pathway's proteins.

Evidence (PubMed): 20655950, 19244215

Part of: Arachidonate metabolism

Steps, following the curated links (steps without a link are placed after those that make their inputs):

Reaction 1: Arachidonate oxidised to PGG2
Reaction: 2 O2 + AA → PGG2
Takes place in: endoplasmic reticulum lumen
Enzyme or catalyst: PTGS1 dimer [endoplasmic reticulum membrane], prostaglandin-endoperoxide synthase activity (EC 1.14.99.1)
Where:
  AA = arachidonate
  PGG2 = prostaglandin G2(1-)
  PTGS1 dimer = complex of heme b, 2 PTGS1
Evidence (PubMed): 4776443, 4521806
Follows, from another pathway: PLA2G4A (cPLA2) hydrolyzes phosphatidylcholine (in phospho-PLA2 pathway)
Followed by: step 2

Reaction 2: PGG2 is reduced to PGH2 by PTGS1
Reaction: PGG2 + AH2 → A + PGH2 + H2O
Takes place in: endoplasmic reticulum lumen
Enzyme or catalyst: PTGS1 dimer [endoplasmic reticulum membrane], peroxidase activity (EC 1.11.1.7)
Where:
  AH2 = hydrogen donor
  A = hydrogen acceptor
  PGH2 = prostaglandin H2(1-)
Evidence (PubMed): 1380156, 4514999, 9139685, 7947975
Followed by: step 13, step 11, step 14, step 12

Reaction 3: Arachidonate oxidised to PGG2
Reaction: 2 O2 + AA → PGG2
Takes place in: endoplasmic reticulum lumen
Enzyme or catalyst: PTGS2 dimer [endoplasmic reticulum membrane], prostaglandin-endoperoxide synthase activity (EC 1.14.99.1)
Where:
  PTGS2 dimer = complex of heme b, 2 PTGS2
Evidence (PubMed): 4776443, 4521806
Follows, from another pathway: PLA2G4A (cPLA2) hydrolyzes phosphatidylcholine (in phospho-PLA2 pathway)
Followed by: step 4

Reaction 4: PGG2 is reduced to PGH2 by PTGS2
Reaction: PGG2 + AH2 → A + PGH2 + H2O
Takes place in: endoplasmic reticulum lumen
Enzyme or catalyst: PTGS2 dimer [endoplasmic reticulum membrane], peroxidase activity (EC 1.11.1.7)
Positive regulators: MNA [cytosol]
Inhibited by: PTGS2 dimer:PTGS2 inhibitors [endoplasmic reticulum membrane]
Where:
  MNA = 1-methylnicotinamide
  PTGS2 dimer:PTGS2 inhibitors = complex of PTGS2 dimer, PTGS2 inhibitors
  PTGS2 inhibitors = any of benzquinamide, carprofen, celecoxib, etodolac, etoricoxib, lumiracoxib, rofecoxib, valdecoxib
  benzquinamide = benzquinamide [Guide to Pharmacology:7124]
  carprofen = carprofen [Guide to Pharmacology:7141]
  celecoxib = celecoxib [Guide to Pharmacology:2892]
  etodolac = etodolac [Guide to Pharmacology:7185]
  etoricoxib = etoricoxib [Guide to Pharmacology:2896]
  lumiracoxib = lumiracoxib [Guide to Pharmacology:2897]
  rofecoxib = rofecoxib [Guide to Pharmacology:2893]
  valdecoxib = valdecoxib [Guide to Pharmacology:2894]
Evidence (PubMed): 1380156, 4514999, 9139685, 7947975
Followed by: step 13, step 11, step 14, step 12

Reaction 5: prostaglandin H2 => prostaglandin E2
Reaction: PGH2 → PGE2
Takes place in: cytosol
Enzyme or catalyst: PTGES2(88-377), PTGES3, prostaglandin-E synthase activity (EC 5.3.99.3)
Where:
  PGE2 = prostaglandin E2(1-)
  PTGES2(88-377), PTGES3 = any of PTGES2(88-377), PTGES3
Evidence (PubMed): 10922363, 12835322

Reaction 6: PGH2 is isomerised to PGD2 by HPGDS
Reaction: PGH2 → PGD2
Takes place in: cytosol
Enzyme or catalyst: HPGDS dimer, prostaglandin-D synthase activity (EC 5.3.99.2)
Where:
  PGD2 = prostaglandin D2(1-)
  HPGDS dimer = complex of 2 HPGDS, 2 GSH
  GSH = glutathionate(1-)
Evidence (PubMed): 12627223, 11672424
Followed by: step 7

Reaction 7: PGD2 is reduced to 11-epi-PGF2a by AKRIC3
Reaction: NADPH + PGD2 + H+ → 11epi-PGF2a + NADP+
Takes place in: cytosol
Enzyme or catalyst: Homologues of AKR1C1, prostaglandin D2 11-ketoreductase activity (EC 1.1.1.188)
Where:
  11epi-PGF2a = 11-epi-prostaglandin F2alpha(1-)
  Homologues of AKR1C1 = any of AKR1C1 (LOC132342107), AKR1C1 (LOC782884), F1MK69, AKR1C1 (LOC506594), AKR1C1 (20ALPHA-HSD), M0QW21, AKR1C1 (LOC132342089), AKR1C4, AKR1C1 (AKR1C4)
Evidence (PubMed): 3862115, 15047184, 20036328

Reaction 8: PGH2 is isomerised to PGE2 by PTGES
Reaction: PGH2 → PGE2
Takes place in: cytosol
Enzyme or catalyst: PTGES trimer [endoplasmic reticulum membrane], prostaglandin-E synthase activity (EC 5.3.99.3)
Where:
  PTGES trimer = complex of 3 PTGES, 3 GSH
Evidence (PubMed): 18682561

Reaction 9: PGE2 is converted to PGF2a by CBR1
Reaction: NADPH + H+ + PGE2 → PGF2a + NADP+
Takes place in: cytosol
Enzyme or catalyst: CBR1, prostaglandin E2 9-reductase activity (EC 1.1.1.189)
Where:
  PGF2a = prostaglandin F2alpha(1-)
Evidence (PubMed): 7005231, 18493841

Reaction 10: PGH2 is reduced to PGF2a by AKR1C3
Reaction: NADPH + PGH2 + H+ → PGF2a + NADP+
Takes place in: cytosol
Enzyme or catalyst: Homologues of AKR1C1, prostaglandin H2 endoperoxidase reductase activity
Evidence (PubMed): 16475787, 10622721, 14979715

Reaction 11: PGH2 is degraded to 12S-HHT and MDA by TBXAS1
Reaction: PGH2 → 12S-HHT + MDA
Takes place in: endoplasmic reticulum lumen
Enzyme or catalyst: TBXAS1 [endoplasmic reticulum membrane], 12-hydroxyheptadecatrienoic acid synthase activity
Where:
  12S-HHT = 12(S)-HHTrE(1-)
  MDA = malonaldehyde
Evidence (PubMed): 11297515

Reaction 12: PTGIS, CYP8A1 isomerise PGH2 to PGI2
Reaction: PGH2 → PGI2
Takes place in: endoplasmic reticulum lumen
Enzyme or catalyst: PTGIS [endoplasmic reticulum membrane], prostaglandin-I synthase activity (EC 5.3.99.4)
Where:
  PGI2 = prostaglandin I2(1-)
Evidence (PubMed): 17641676, 15115769

Reaction 13: TBXAS1 isomerises PGH2 to TXA2
Reaction: PGH2 → TXA2
Takes place in: endoplasmic reticulum lumen
Enzyme or catalyst: TBXAS1 [endoplasmic reticulum membrane], thromboxane-A synthase activity (EC 5.3.99.5)
Where:
  TXA2 = thromboxane A2(1-)
Evidence (PubMed): 7925341, 11465543

Reaction 14: PGH2 is isomerised to PGD2 by PTGDS
Reaction: PGH2 → PGD2
Takes place in: endoplasmic reticulum lumen
Enzyme or catalyst: PTGDS [endoplasmic reticulum membrane], prostaglandin-D synthase activity (EC 5.3.99.2)
Evidence (PubMed): 20667974

Reaction 15: ASA- acetylates PTGS2
Reaction: PTGS2 dimer [endoplasmic reticulum membrane] + ASA- [cytosol] → ST [cytosol] + Ac-PTGS2 dimer [endoplasmic reticulum membrane]
Where:
  ASA- = aspirin [Guide to Pharmacology:4139]
  ST = salicylate
  Ac-PTGS2 dimer = complex of heme b, O-acetyl-L-serine-PTGS2, PTGS2
  O-acetyl-L-serine-PTGS2: with O-acetyl-L-serine at 516
Evidence (PubMed): 8175750, 21467029
Follows, from another pathway: SLCO2B1-1 transports ASA- from extracellular region to cytosol of GI cells (in Aspirin ADME); SLC22A7 transports ASA-,ST into liver cells (in Aspirin ADME)
Leads on, in another pathway, to: Arachidonate is oxidised to 15R-HETE by Acetyl-PTGS2 (in Synthesis of 15-eicosatetraenoic acid derivatives); Ac-PTGS2 dimer oxidises EPA to 18(R)-HpEPE or 18(S)-HpEPE (in Biosynthesis of EPA-derived SPMs); Ac-PTGS2 dimer oxidises DHA to 17-HDHA (macrophages) (in Biosynthesis of electrophilic ω-3 PUFA oxo-derivatives); Ac-PTGS2 dimer oxidises DHA to 17(R)-Hp-DHA (in Biosynthesis of DHA-derived SPMs)

Reaction 16: PTGS2 dimer binds PTGS2 inhibitors
Reaction: PTGS2 dimer [endoplasmic reticulum membrane] + PTGS2 inhibitors [cytosol] → PTGS2 dimer:PTGS2 inhibitors [endoplasmic reticulum membrane]
Evidence (PubMed): 10966456, 21467029, 8901870

Reaction 17: PTGS2 dimer binds PTGS inhibitors
Reaction: PTGS2 dimer [endoplasmic reticulum membrane] + PTGS inhibitors [cytosol] → PTGS2 dimer:PTGS inhibitors [endoplasmic reticulum membrane]
Where:
  PTGS inhibitors = any of Ansaid®, GP-45840, CL-583, R-805, ketoprofen, U-18573, naproxen, ketorolac, CI-473, WY-21743, phenylbutazone, CP-16171, R-25061, APAP
  Ansaid® = flurbiprofen [Guide to Pharmacology:4194]
  GP-45840 = diclofenac [Guide to Pharmacology:2714]
  CL-583 = meclofenamic acid [Guide to Pharmacology:7219]
  R-805 = nimesulide [Guide to Pharmacology:7401]
  ketoprofen = ketoprofen [Guide to Pharmacology:4795]
  U-18573 = ibuprofen [Guide to Pharmacology:2713]
  naproxen = naproxen [Guide to Pharmacology:5230]
  ketorolac = ketorolac [Guide to Pharmacology:6661]
  CI-473 = mefenamic acid [Guide to Pharmacology:2593]
  WY-21743 = oxaprozin [Guide to Pharmacology:7252]
  phenylbutazone = phenylbutazone [Guide to Pharmacology:7270]
  CP-16171 = piroxicam [Guide to Pharmacology:7273]
  R-25061 = suprofen [Guide to Pharmacology:7298]
  APAP = paracetamol [Guide to Pharmacology:5239]
  PTGS2 dimer:PTGS inhibitors = complex of PTGS2 dimer, PTGS inhibitors
Evidence (PubMed): 10966456, 28710775, 21467029, 8901870

Reaction 18: ASA- acetylates PTGS1
Reaction: ASA- [cytosol] + PTGS1 dimer [endoplasmic reticulum membrane] → ST [cytosol] + Ac-PTGS1 dimer [endoplasmic reticulum membrane]
Where:
  Ac-PTGS1 dimer = complex of heme b, O-acetyl-L-serine-PTGS1, PTGS1
  O-acetyl-L-serine-PTGS1: with O-acetyl-L-serine at 529
Evidence (PubMed): 8175750, 7552725
Follows, from another pathway: SLCO2B1-1 transports ASA- from extracellular region to cytosol of GI cells (in Aspirin ADME); SLC22A7 transports ASA-,ST into liver cells (in Aspirin ADME)

Reaction 19: PTGS1,2 dimers bind PTGS Inhibitors
Reaction: PTGS2 dimer [endoplasmic reticulum membrane] + PTGS inhibitors [cytosol] + PTGS1 dimer [endoplasmic reticulum membrane] → PTGS2 dimer:PTGS inhibitors [endoplasmic reticulum membrane] + PTGS1 dimer:PTGS Inhibitors [endoplasmic reticulum membrane]
Where:
  PTGS1 dimer:PTGS Inhibitors = complex of PTGS inhibitors, PTGS1 dimer
Evidence (PubMed): 10377455, 9219313, 28710775, 5284360, 9626023

Reaction 20: PTGS1 dimer binds PTGS1 Inhibitors
Reaction: PTGS1 Inhibitors [cytosol] + PTGS1 dimer [endoplasmic reticulum membrane] → PTGS1 dimer:PTGS1 Inhibitors [endoplasmic reticulum membrane]
Where:
  PTGS1 Inhibitors = any of meloxicam, indomethacin, R-805, APAP, bromfenac, fenoprofen
  meloxicam = meloxicam [Guide to Pharmacology:7220]
  indomethacin = indomethacin [Guide to Pharmacology:1909]
  bromfenac = bromfenac [Guide to Pharmacology:7131]
  fenoprofen = fenoprofen [Guide to Pharmacology:4820]
  PTGS1 dimer:PTGS1 Inhibitors = complex of PTGS1 Inhibitors, PTGS1 dimer
Evidence (PubMed): 10377455, 30252262, 9219313, 17218763, 24267197, 5284360, 30139288, 21508345, 9626023

Genes (18): 20ALPHA-HSD, AKR1C4, CBR1, F1MK69, HPGDS, LOC132342089, LOC132342107, LOC506594, LOC782884, M0QW21, PTGDS, PTGES, PTGES2, PTGES3, PTGIS, PTGS1, PTGS2, TBXAS1